Fatty acid biosynthesis in Helicoverpa armigera

Class: Lipid metabolism. Proteins placed by automatic annotation (unreviewed entries).

Other members. Genes: A0A0F6Q0Y0, HaOG209735 (B5X24_HaOG209735, A0A2W1BJ46)
